UDP-alpha-D-xylose biosynthesis in Umbelopsis vinacea

Class: Nucleotide-sugar biosynthesis. Proteins placed by automatic annotation (unreviewed entries).

Sub-pathway: UDP-alpha-D-xylose from UDP-alpha-D-glucuronate
Step 1 of 1: UDP-glucuronate decarboxylase (EC 4.1.1.35). Genes: INT44_006146 (A0A8H7UBC7)
  UDP-alpha-D-glucuronate + H(+) = UDP-alpha-D-xylose + CO2 [RHEA:23916]
